One subsystem of AGORA2 Alistipes sp HGB5, a genome-scale metabolic model of Alistipes sp HGB5, version 2.01: 20 reactions and 20 genes.

1. Enolase, EC 4.2.1.11
   D-Glycerate 2-phosphate <-> H2O + Phosphoenolpyruvate  (cytosol)
   Genes: HMPREF9720_RS04785
   Rhea 10167; KEGG R00658; MetaNetX MNXR97932

2. Pyruvate Kinase, EC 2.7.1.40
   ADP + H+ + Phosphoenolpyruvate -> ATP + Pyruvate  (cytosol)
   Genes: HMPREF9720_RS13340
   Rhea 18160; KEGG R00200; MetaNetX MNXR103371

3. Pyruvate,phosphate dikinase., EC 2.7.9.1
   ATP + phosphate + Pyruvate -> AMP + H+ + Phosphoenolpyruvate + Diphosphate  (cytosol)
   Genes: HMPREF9720_RS12650
   MetaNetX MNXR4389

4. phosphoenolpyruvate synthase, EC 2.7.9.2
   ATP + H2O + Pyruvate -> AMP + 2 H+ + Phosphoenolpyruvate + phosphate  (cytosol)
   Genes: HMPREF9720_RS01975
   MetaNetX MNXR4414

5. aldose 1-epimerase (glucose), reversible, EC 5.1.3.3
   beta D-glucose <-> D-glucose  (cytosol)
   Genes: HMPREF9720_RS08830
   MetaNetX MNXR93728

6. Hexokinase (D-Glucose:ATP), EC 2.7.1.1, 2.7.1.2
   ATP + D-glucose -> ADP + D-Glucose 6-phosphate + H+  (cytosol)
   Genes: HMPREF9720_RS03925 or HMPREF9720_RS04250
   Rhea 17828; KEGG R00299; MetaNetX MNXR100612

7. alpha-D-Glucose 6-phosphate ketol-isomerase, EC 5.3.1.9
   D-Glucose 6-phosphate <-> beta-D-glucose 6-phosphate  (cytosol)
   Genes: HMPREF9720_RS02025
   MetaNetX MNXR69084

8. beta-D-Glucose 6-phosphate ketol-isomerase, EC 5.3.1.9
   beta-D-glucose 6-phosphate <-> D-Fructose 6-phosphate  (cytosol)
   Genes: HMPREF9720_RS02025
   MetaNetX MNXR82946

9. Phosphofructokinase, EC 2.7.1.11
   ATP + D-Fructose 6-phosphate -> ADP + D-Fructose 1,6-bisphosphate + H+  (cytosol)
   Genes: HMPREF9720_RS06655 or HMPREF9720_RS11490
   MetaNetX MNXR102507

10. Fructose-Bisphosphate Aldolase, EC 4.1.2.13
   D-Fructose 1,6-bisphosphate <-> Dihydroxyacetone phosphate + Glyceraldehyde 3-phosphate  (cytosol)
   Genes: HMPREF9720_RS03240 or HMPREF9720_RS09875
   Rhea 14732; KEGG R01068; MetaNetX MNXR99459

11. Triose-Phosphate Isomerase, EC 5.3.1.1
   Dihydroxyacetone phosphate <-> Glyceraldehyde 3-phosphate  (cytosol)
   Genes: HMPREF9720_RS05450
   KEGG R01015; MetaNetX MNXR104918

12. Glyceraldehyde-3-Phosphate Dehydrogenase, EC 1.2.1.12, 1.2.1.59
   Glyceraldehyde 3-phosphate + NAD+ + phosphate <-> 3-Phospho-D-glyceroyl phosphate + H+ + NADH  (cytosol)
   Genes: HMPREF9720_RS08075
   Rhea 10303; KEGG R01061; MetaNetX MNXR100040

13. Phosphoglycerate Kinase, EC 2.7.2.3
   3-Phospho-D-glycerate + ATP <-> 3-Phospho-D-glyceroyl phosphate + ADP  (cytosol)
   Genes: HMPREF9720_RS11130
   Rhea 14804; KEGG R01512; MetaNetX MNXR102538

14. Glucose-6-Phosphate Isomerase, EC 5.3.1.9
   D-Glucose 6-phosphate <-> D-Fructose 6-phosphate  (cytosol)
   Genes: HMPREF9720_RS02025
   MetaNetX MNXR102535

15. phosphoglucomutase, EC 5.4.2.2
   beta D-Glucose 1-phosphate <-> beta-D-glucose 6-phosphate  (cytosol)
   Genes: HMPREF9720_RS10540
   MetaNetX MNXR6562

16. Phosphoglucomutase, EC 5.4.2.2, 5.4.2.5, 5.4.2.8
   D-Glucose 1-phosphate <-> D-Glucose 6-phosphate  (cytosol)
   Genes: HMPREF9720_RS10185
   KEGG R08639; MetaNetX MNXR102548

17. ATPD-glucose 6-phosphotransferase, EC 2.7.1.1
   ATP + beta D-glucose -> ADP + beta-D-glucose 6-phosphate + H+  (cytosol)
   Genes: HMPREF9720_RS04250 or HMPREF9720_RS03925
   MetaNetX MNXR5673

18. pyruvate dehydrogenase (dihydrolipoamide dehydrogenase), EC 1.8.1.4
   dihydrolipoamide + NAD+ -> H+ + lipoamide + NADH  (cytosol)
   Genes: HMPREF9720_RS10115 or HMPREF9720_RS10115
   MetaNetX MNXR55548

19. Phosphofructokinase, EC 2.7.1.11
   ATP + D-Tagatose 6-phosphate -> ADP + H+ + D-Tagatose 1,6-biphosphate  (cytosol)
   Genes: HMPREF9720_RS11490 or HMPREF9720_RS06655
   MetaNetX MNXR4173

20. Phosphoglycerate Mutase, EC 5.4.2.1, 5.4.2.11, 5.4.2.12
   D-Glycerate 2-phosphate <-> 3-Phospho-D-glycerate  (cytosol)
   Genes: HMPREF9720_RS09865 or HMPREF9720_RS11275
   Rhea 15904; KEGG R01518; MetaNetX MNXR102547

Subsystem: Glycolysis/gluconeogenesis